One subsystem of EMBL GEMs Mycoplasma felifaucium ATCC 43428, a genome-scale metabolic model of Mycoplasma felifaucium ATCC 43428: 3 reactions and 2 genes.
The model file names no subsystems; reactions are grouped by the subsystem or pathway that their identifiers have in BiGG, VMH, KEGG or MetaCyc, so a group may be only a fragment of its pathway.

1. Asparagine synthetase, EC 6.3.1.1
   L-Aspartate + ATP + Ammonium → AMP + L-Asparagine + H+ + Diphosphate  (cytosol)
   Genes: WP_027334600.1

2. Aspartate transaminase, EC 2.6.1.1
   2-Oxoglutarate + L-Aspartate ⇌ L-Glutamate + Oxaloacetate  (cytosol)
   Genes: WP_027334740.1

3. E L-alanine-alpha-keto acid aminotransferase, EC 2.6.1.12
   L-Alanine + Oxaloacetate ⇌ L-Aspartate + Pyruvate  (cytosol)
   Genes: WP_027334740.1

Subsystem: Alanine and Aspartate Metabolism